MapMan bin: Carbohydrate metabolism > starch metabolism > degradation > maltose metabolism > cytosolic glucanotransferase (DPE2)
Species: Anthoceros agrestis
Database: MapMan bin assignment (PLAZA 5.0)
Identifier: 3.2.3.5.1
Parent bin: Carbohydrate metabolism > starch metabolism > degradation > maltose metabolism

Genes assigned to this bin (1):
- AagrBONN_evm.TU.Sc2ySwM_344.1228
